Nitrate reduction (assimilation) in Janthinobacterium svalbardense

Class: Nitrogen metabolism. Proteins placed by automatic annotation (unreviewed entries).

Other members. Genes: CNX70_19620 (A0A290WZ09)
